Organism: Halomonas salipaludis. Proteins placed by automatic annotation (unreviewed entries).

Sub-pathway: glycine from L-serine
Step 1 of 1: glycine hydroxymethyltransferase (EC 2.1.2.1). Genes: glyA (CK498_19170, A0A2A2EQ79), glyA (CK498_12020, A0A2A2EWH7)
  (6R)-5,10-methylene-5,6,7,8-tetrahydrofolate + glycine + H2O = (6S)-5,6,7,8-tetrahydrofolate + L-serine [RHEA:15481]

Pathway: glycine biosynthesis (amino-acid biosynthesis) in Halomonas salipaludis.
